Phenylalanine, tyrosine and tryptophan biosynthesis - Alteromonas mediterranea U8
KEGG pathway amao00400
Organism: Alteromonas mediterranea U8 (Prokaryotes > Bacteria > other Gammaproteobacteria > Alteromonas)
Genes are placed on KEGG's reference pathway by orthology. The organism may not use every step.
Class: Metabolism > Amino acid metabolism

Shikimate pathway, phosphoenolpyruvate + erythrose-4P => chorismate (module M00022, complete in this genome)
1. Phosphoenolpyruvate + D-Erythrose 4-phosphate => 2-Dehydro-3-deoxy-D-arabino-heptonate 7-phosphate. Phosphoenolpyruvate + D-Erythrose 4-phosphate + H2O <=> 2-Dehydro-3-deoxy-D-arabino-heptonate 7-phosphate + Orthophosphate (R01826, EC 2.5.1.54). Catalysed by 3-deoxy-7-phosphoheptulonate synthase: I634_06505, I634_06865.
2. 2-Dehydro-3-deoxy-D-arabino-heptonate 7-phosphate => 3-Dehydroquinate. 2-Dehydro-3-deoxy-D-arabino-heptonate 7-phosphate <=> 3-Dehydroquinate + Orthophosphate (R03083, EC 4.2.3.4). Catalysed by 3-dehydroquinate synthase: aroB (I634_02515).
3. 3-Dehydroquinate <=> 3-Dehydroshikimate. 3-Dehydroquinate <=> 3-Dehydroshikimate + H2O (R03084, EC 4.2.1.10). Catalysed by 3-dehydroquinate dehydratase II: I634_18470.
4. 3-Dehydroshikimate <=> Shikimate. Shikimate + NADP+ <=> 3-Dehydroshikimate + NADPH + H+ (R02413, EC 1.1.1.25). Catalysed by shikimate dehydrogenase: aroE (I634_00145).
5. Shikimate => Shikimate 3-phosphate. ATP + Shikimate <=> ADP + Shikimate 3-phosphate (R02412, EC 2.7.1.71). Catalysed by shikimate kinase: aroK (I634_02520).
6. Shikimate 3-phosphate <=> 5-O-(1-Carboxyvinyl)-3-phosphoshikimate. Phosphoenolpyruvate + Shikimate 3-phosphate <=> Orthophosphate + 5-O-(1-Carboxyvinyl)-3-phosphoshikimate (R03460, EC 2.5.1.19). Catalysed by 3-phosphoshikimate 1-carboxyvinyltransferase: I634_10675.
7. 5-O-(1-Carboxyvinyl)-3-phosphoshikimate => Chorismate. 5-O-(1-Carboxyvinyl)-3-phosphoshikimate <=> Chorismate + Orthophosphate (R01714, EC 4.2.3.5). Catalysed by chorismate synthase: I634_06000.

Tryptophan biosynthesis, chorismate => tryptophan (module M00023, complete in this genome)
1. Chorismate => Anthranilate. Chorismate + Ammonia <=> Anthranilate + Pyruvate + H2O (R00985, EC 4.1.3.27). Catalysed by anthranilate synthase component I: I634_07015; anthranilate synthase component II: I634_07010. Alternatively: Chorismate + L-Glutamine <=> Anthranilate + Pyruvate + L-Glutamate (R00986, EC 4.1.3.27). Catalysed by anthranilate synthase component I: I634_07015; anthranilate synthase component II: I634_07010.
2. Anthranilate <=> N-(5-Phospho-D-ribosyl)anthranilate. N-(5-Phospho-D-ribosyl)anthranilate + Diphosphate <=> Anthranilate + 5-Phospho-alpha-D-ribose 1-diphosphate (R01073, EC 2.4.2.18). Catalysed by anthranilate phosphoribosyltransferase: I634_07005.
3. N-(5-Phospho-D-ribosyl)anthranilate <=> 1-(2-Carboxyphenylamino)-1-deoxy-D-ribulose 5-phosphate (R03509, EC 5.3.1.24). Catalysed by indole-3-glycerol phosphate synthase / phosphoribosylanthranilate isomerase: I634_07000.
4. 1-(2-Carboxyphenylamino)-1-deoxy-D-ribulose 5-phosphate <=> Indoleglycerol phosphate. 1-(2-Carboxyphenylamino)-1-deoxy-D-ribulose 5-phosphate <=> Indoleglycerol phosphate + CO2 + H2O (R03508, EC 4.1.1.48). Catalysed by indole-3-glycerol phosphate synthase / phosphoribosylanthranilate isomerase: I634_07000.
5. Indoleglycerol phosphate <=> L-Tryptophan. L-Serine + Indoleglycerol phosphate <=> L-Tryptophan + D-Glyceraldehyde 3-phosphate + H2O (R02722, EC 4.2.1.20). Catalysed by tryptophan synthase alpha chain: I634_06990; tryptophan synthase beta chain: I634_06995.

Phenylalanine biosynthesis, chorismate => phenylpyruvate => phenylalanine (module M00024, partly present)
1. Chorismate <=> Prephenate (R01715, EC 5.4.99.5). Catalysed by chorismate mutase / prephenate dehydratase: I634_06515; chorismate mutase / prephenate dehydrogenase: tyrA (I634_06510).
2. Prephenate => Phenylpyruvate. Prephenate <=> Phenylpyruvate + H2O + CO2 (R01373, EC 4.2.1.51). Catalysed by chorismate mutase / prephenate dehydratase: I634_06515.
3. Phenylpyruvate <=> L-Phenylalanine. L-Phenylalanine + 2-Oxoglutarate <=> Phenylpyruvate + L-Glutamate (R00694, EC 2.6.1.1, 2.6.1.9). Catalysed by aspartate aminotransferase: I634_11020; histidinol-phosphate aminotransferase: I634_11425, I634_12540, I634_16145.

Tyrosine biosynthesis, chorismate => HPP => tyrosine (module M00025, partly present)
1. Chorismate <=> Prephenate. Reaction R01715 (I634_06515, tyrA), as in step 1 of module M00024.
2. Prephenate <=> 3-(4-Hydroxyphenyl)pyruvate. Prephenate + NAD+ <=> 3-(4-Hydroxyphenyl)pyruvate + CO2 + NADH + H+ (R01728, EC 1.3.1.12). Catalysed by chorismate mutase / prephenate dehydrogenase: tyrA.
3. 3-(4-Hydroxyphenyl)pyruvate <=> L-Tyrosine. L-Tyrosine + 2-Oxoglutarate <=> 3-(4-Hydroxyphenyl)pyruvate + L-Glutamate (R00734, EC 2.6.1.1, 2.6.1.9). Catalysed by aspartate aminotransferase: I634_11020; histidinol-phosphate aminotransferase: I634_11425, I634_12540, I634_16145.

Further reactions
  L-Arogenate => L-Phenylalanine. L-Arogenate <=> L-Phenylalanine + H2O + CO2 (R00691, EC 4.2.1.51). Catalysed by chorismate mutase / prephenate dehydratase: I634_06515.
  Indoleglycerol phosphate <=> Indole. Indoleglycerol phosphate <=> Indole + D-Glyceraldehyde 3-phosphate (R02340, EC 4.2.1.20). Catalysed by tryptophan synthase alpha chain: I634_06990; tryptophan synthase beta chain: I634_06995.
  Indole => L-Tryptophan. L-Serine + Indole <=> L-Tryptophan + H2O (R00674, EC 4.2.1.20). Catalysed by tryptophan synthase alpha chain: I634_06990; tryptophan synthase beta chain: I634_06995.
  L-Phenylalanine => L-Tyrosine. Tetrahydrobiopterin + L-Phenylalanine + Oxygen <=> Dihydrobiopterin + L-Tyrosine + H2O (R01795, EC 1.14.16.1). Catalysed by phenylalanine-4-hydroxylase: phhA (I634_05650).

Modules complete in this genome
  Shikimate pathway, phosphoenolpyruvate + erythrose-4P => chorismate (M00022)
  Tryptophan biosynthesis, chorismate => tryptophan (M00023)
